Protein biosynthesis > ribosome biogenesis > small ribosomal subunit (SSU) > SSU processome > pre-40S ribosomal subunit nuclear assembly > assembly factor (UTP14)
Tarenaya hassleriana, MapMan bin assignment (PLAZA 5.0)

Identifier: 17.1.3.2.1.11
Parent bin: Protein biosynthesis > ribosome biogenesis > small ribosomal subunit (SSU) > SSU processome > pre-40S ribosomal subunit nuclear assembly

Genes assigned to this bin (1):
- THA.LOC104801276
